Pentose phosphate pathway in Pedobacter yulinensis

Class: Carbohydrate degradation. Proteins placed by automatic annotation (unreviewed entries).

Sub-pathway: D-glyceraldehyde 3-phosphate and beta-D-fructose 6-phosphate from D-ribose 5-phosphate and D-xylulose 5-phosphate (non-oxidative stage)
Step 2 of 3: transaldolase (EC 2.2.1.2). Genes: fsa (C7T94_10405, A0A2T3HKQ5)
  D-sedoheptulose 7-phosphate + D-glyceraldehyde 3-phosphate = D-erythrose 4-phosphate + beta-D-fructose 6-phosphate [RHEA:17053]

Sub-pathway: D-ribulose 5-phosphate from D-glucose 6-phosphate (oxidative stage)
Step 1 of 3: glucose-6-phosphate dehydrogenase (NADP(+)) (EC 1.1.1.49); glucose-6-phosphate dehydrogenase [NAD(P)(+)] (EC 1.1.1.363). Genes: zwf (C7T94_14905, A0A2T3HI67)
  D-glucose 6-phosphate + NADP(+) = 6-phospho-D-glucono-1,5-lactone + NADPH + H(+) [RHEA:15841]
Step 2 of 3: 6-phosphogluconolactonase (EC 3.1.1.31). Genes: pgl (C7T94_14910, A0A2T3HI29)
  6-phospho-D-glucono-1,5-lactone + H2O = 6-phospho-D-gluconate + H(+) [RHEA:12556]
Step 3 of 3: phosphogluconate dehydrogenase (NADP(+)-dependent, decarboxylating) (EC 1.1.1.44). Genes: C7T94_14900 (A0A2T3HI30)
  6-phospho-D-gluconate + NADP(+) = D-ribulose 5-phosphate + CO2 + NADPH [RHEA:10116]
